EMBL GEMs Zobellia uliginosa MAR 2009 138: Exchange and demand reactions
Organism: Zobellia uliginosa MAR 2009 138
154 reactions.

Boundary reactions, extracellular space, both ways: D-Glucose; H2O; 1,4-alpha-D-glucan; H+; 2-Phosphoglycolate; L-Leucine; 3-Methylbutanoic acid; 3-Oxoadipate; L-alanine-D-glutamate-meso-2,6-diaminoheptanedioate; L-Alanine; Chloride; L-alanine-D-glutamate-meso-2,6-diaminoheptanedioate-D-alanine; 5-Dehydro-D-gluconate; Dextrin; L-Arabinose; L Arabinitol; Acetaldehyde; Acetate; Phosphate; Adenosine; Ammonium; L-Malate; D-Alanyl-D-alanine; L-Cysteine; D-Alanine; L-Glutamine; Glycine; Cys-Gly; Maltose; Amylose (n=300 repeat units, alpha-1,4-glc); D Arabinose; Aerobactin minus Fe3; Aerobactin; Fe3+; L-Lysine; L-Aspartate; Arsenite; Arsenate; Potassium; L-Proline; Methanol; Butyrate (n-C4:0); Benzaldehyde; Benzoate; Calcium; Choline sulfate; Citrate; Magnesium; Mn2+; Co2+; Zinc; Succinate; Formate; Cold adapted KDO(2)-lipid (A); Oxalate; CO2; Cytosine; Cu2+; O2; L-Glutamate; Cytidine; Diacetyl; Deoxyadenosine; Decanoate (n-C10:0); Deoxycytidine; Dihydroxyacetone; Deoxyribose; D-Serine; Deoxyuridine; D-Galacturonate; Ethanolamine; Ethanol; H2; Fe2+; Enterochelin; Fe-enterobactin; L-Fucose; Sn-Glycero-3-phosphoethanolamine; D-Galactose; D-Galactonate; D-Galactarate; Reduced glutathione; D-Gluconate; D-Glucuronate; Glycerol 3-phosphate; D-Glyceraldehyde; Glycine betaine; Glycolate; Glycogen (n=1500 repeat units) (glc alpha 1,4/6 glc); Glycerol; 4-Amino-4-deoxy-L-arabinose modified core oligosaccharide lipid A (G. metallireducens, variant 2); Guanine; Hydrogen sulfide; 4-Hydroxyphenylacetate; Hypoxanthine; Hexanoate (n-C6:0); Taurine; Isobutyrate; L-Idonate; L-Isoleucine; Myo-Inositol; KDO(2)-lipid IV(A); Lactose; L-alanine-D-glutamate; L-alanine-L-glutamate; L-Lactate; Laminaribiose; Laminarin (n=30 repeat units, beta -1,3 glc); L-Lyxose; D-Malate; Maltoheptaose; Melibiose; Undecaprenyl diphosphate; Nicotinate; NMN; Nitrite; Nitrate; Uridine; Undecaprenyl diphosphate galactose-rhamnose-mannose-abequose-acetyl; Octanoate (n-C8:0); Propionate (n-C3:0); L-Prolinylglycine; Pyruvate; Sulfate; Urate; L-Valine; Ribitol; Urea; D-Ribose; L-Rhamnose; Salmochelin-S4-Fe-III; Salmochelin-S4; D-Sorbitol; Sulfur; Sucrose; L-tartrate; Thymidine; Thymine; Trimethylamine; Trimethylamine N-oxide; Toluene; Trehalose; Thiosulfate; Undecaprenyl phosphate; Xanthine; Xylan (12 backbone units, 3 glcur side chain); Xylan (4 backbone units, 1 glcur side chain); Xylan (8 backbone units, 2 glcur side chain); D-Xylose.
Boundary reactions, cytosol, leaves the system: P-Cresol; 5'-deoxyribose; Heme O; Lipoate (protein bound); Siroheme.